MapMan bin: Coenzyme metabolism > S-adenosyl methionine (SAM) cycle > S-adenosyl methionine synthetase (MAT)
Species: Oryza sativa Japonica Group
Database: MapMan bin assignment (MapMan store resource 541)
Identifier: 7.3.1
Parent bin: Coenzyme metabolism > S-adenosyl methionine (SAM) cycle

Genes assigned to this bin (5):
LOC107276652, LOC4325163, LOC4326996, LOC4327097, LOC4337733
